A KEGG organism pathway
Organism: Microcystis viridis (Prokaryotes > Bacteria > Cyanobacteriota > Microcystis)
Genes are placed on KEGG's reference pathway by orthology. The organism may not use every step.

[Reactions]
* Phenylpyruvate <=> L-Phenylalanine. L-Phenylalanine + 2-Oxoglutarate <=> Phenylpyruvate + L-Glutamate (R00694, EC 2.6.1.1, 2.6.1.9). Catalysed by aspartate aminotransferase: aspC_2 (myaer102_10540); histidinol-phosphate aminotransferase: hisC_1 (myaer102_04380).
* Phenylpyruvate => 2-Hydroxyphenylacetate. Phenylpyruvate + Oxygen <=> 2-Hydroxyphenylacetate + CO2 (R01372, EC 1.13.11.27). Catalysed by 4-hydroxyphenylpyruvate dioxygenase: myaer102_50750.
* Phenylpyruvate <=> 2-Hydroxy-3-phenylpropenoate (R01378, EC 5.3.2.1). Catalysed by phenylpyruvate tautomerase: myaer102_05040.
* 2-Phenylacetamide => Phenylacetic acid. 2-Phenylacetamide + H2O <=> Phenylacetic acid + Ammonia (R02540, EC 3.5.1.4). Catalysed by amidase: myaer102_19710.

Name of this pathway: Phenylalanine metabolism - Microcystis viridis
KEGG pathway mvz00360
Class: Metabolism > Amino acid metabolism
